# Protein processing in endoplasmic reticulum - Paenibacillus vortex
KEGG pathway pvo04141
Organism: Paenibacillus vortex (Prokaryotes > Bacteria > Bacilli > Paenibacillus)
Derived from the reference map by orthology, which does not show that the pathway is active here.
Class: Genetic Information Processing > Folding, sorting and degradation

The endoplasmic reticulum (ER) is a subcellular organelle where proteins are folded with the help of lumenal chaperones. Newly synthesized peptides enter the ER via the sec61 pore and are glycosylated. Correctly folded proteins are packaged into transport vesicles that shuttle them to the Golgi complex. Misfolded proteins are retained within the ER lumen in complex with molecular chaperones. Proteins that are terminally misfolded bind to BiP and are directed toward degradation through the proteasome in a process called ER-associated degradation (ERAD). Accumulation of misfolded proteins in the ER causes ER stress and activates a signaling pathway called the unfolded protein response (UPR). In certain severe situations, however, the protective mechanisms activated by the UPR are not sufficient to restore normal ER function and cells die by apoptosis.

Genes
  PVOR_08025: heat shock protein 90 [K04079]
  PVOR_01395: molecular chaperone [K13993]
  PVOR_03850: heat shock protein Hsp20 [K13993]
